Campylobacter jejuni CJ090CC1332

Carbohydrate-active enzymes of this genome, by CAZy family (locus or protein name [GenBank protein]).
Taxonomy ID: 197
Lineage: cellular organisms; Bacteria; Pseudomonadati; Campylobacterota; Epsilonproteobacteria; Campylobacterales; Campylobacteraceae; Campylobacter
Glycoside Hydrolases (GH) in 3 proteins; GlycosylTransferases (GT) in 24 proteins; Carbohydrate Esterases (CE) in 1 proteins; Carbohydrate-Binding Modules (CBM) in 1 proteins

GH23
  AEI22_03715 [AXL44448.1]
GH23+CBM50
  AEI22_02875 [AXL43457.1]
GHnc
  AEI22_07000 [AXL44212.1]
GT2
  AEI22_05130 [AXL43867.1]
  AEI22_05140 [AXL43869.1]
  AEI22_05170 [AXL43875.1]
  AEI22_05090 [AXL43859.1]
GT2+GT2
  AEI22_05125 [AXL43866.1]
GT4
  AEI22_05075 [AXL43856.1]
  AEI22_05085 [AXL43858.1]
  AEI22_05095 [AXL43860.1]
GT8
  AEI22_06565 [AXL44131.1]
GT9
  AEI22_05175 [AXL43876.1]
  AEI22_05115 [AXL43864.1]
GT19
  AEI22_01180 [AXL43138.1]
GT28
  AEI22_04660 [AXL43776.1]
GT30
  AEI22_03145 [AXL43505.1]
GT32
  AEI22_05165 [AXL43874.1]
GT42
  AEI22_05145 [AXL43870.1]
GT51
  AEI22_02200 [AXL43330.1]
GT66
  AEI22_05080 [AXL43857.1]
GT82
  AEI22_05135 [AXL43868.1]
GT107+GT107
  AEI22_06450 [AXL44114.1]
GT119
  AEI22_05810 [AXL43998.1]
  AEI22_04655 [AXL43775.1]
GTnc
  AEI22_05980 [AXL44026.1]
  AEI22_06575 [AXL44132.1]
CE11
  AEI22_00490 [AXL43014.1]